One subsystem of 2652276.4 (emmamglass/ProbioticsAndWomensHealth), a genome-scale metabolic model of Holdemanella porci: 25 reactions and 42 genes.
The model file names no subsystems; reactions are grouped by the subsystem or pathway that their identifiers have in BiGG, VMH, KEGG or MetaCyc, so a group may be only a fragment of its pathway.
The model names genes by KEGG entries, such as lcr:LCRIS_01841. These are probably homologs, not this organism's own genes.

1. Protein-N(pai)-phosphohistidine:sugar N(pai)-phosphotransferase, EC 2.7.1.69
   Salicin + Protein N-pros-phosphohistidine <-> Salicin-6P + Protein histidine  (cytosol)
   Genes: lcr:LCRIS_01841 or vow:A9237_02875 or lhe:lhv_0640 or ctae:BGI42_13665

2. Salicin 6-phosphate glucohydrolase, EC 3.2.1.86
   Salicin-6P + H2O <-> Saligenin + beta-D-Glucose 6-phosphate  (cytosol)
   Genes: fpr:FP2_28840 or asb:RATSFB_0852 or aarg:Aargi30884_17880 or asb:RATSFB_0849 or erb:A4V01_03830 or cbt:CLH_1430 or euc:EC1_20120 or erm:EYR00_01990

3. Arbutin 6-phosphate glucohydrolase, EC 3.2.1.86
   Arbutin-6P + H2O <-> Quinol + beta-D-Glucose 6-phosphate  (cytosol)
   Genes: fpr:FP2_28840 or asb:RATSFB_0852 or aarg:Aargi30884_17880 or asb:RATSFB_0849 or erb:A4V01_03830 or cbt:CLH_1430 or euc:EC1_20120 or erm:EYR00_01990

4. Glucokinase, EC 2.7.1.1, 2.7.1.2
   ATP + beta-D-Glucose <-> ADP + H+ + beta-D-Glucose 6-phosphate  (cytosol)
   Genes: rho:RHOM_14105 or myl:C3E77_01360 or jag:GJA_2998 or ciu:G4D55_08815 or absi:A9CBEGH2_18310

5. Glucose-6-Phosphate Isomerase, EC 5.1.3.15, 5.3.1.9
   D-glucose-6-phosphate <-> beta-D-Glucose 6-phosphate  (cytosol)
   Genes: csh:Closa_3015 or euc:EC1_01640

6. Glucose-6-Phosphate Isomerase, EC 5.3.1.9
   beta-D-Glucose 6-phosphate <-> D-fructose-6-phosphate  (cytosol)
   Genes: csh:Closa_3015 or euc:EC1_01640

7. Protein-N(pai)-phosphohistidine:sugar N(pai)-phosphotransferase, EC 2.7.1.69
   ALPHA-D-GLUCOSE + Protein N-pros-phosphohistidine <-> 6-O-phosphonato-alpha-D-glucopyranose + Protein histidine  (cytosol)
   Genes: lcr:LCRIS_01841 or cdf:CD630_25100 or lhe:lhv_0640 or erm:EYR00_00740 or ctae:BGI42_13665

8. Protein-N(pai)-phosphohistidine:sugar N(pai)-phosphotransferase, EC 2.7.1.69
   Ursin + Protein N-pros-phosphohistidine <-> Arbutin-6P + Protein histidine  (cytosol)
   Genes: lcr:LCRIS_01841 or vow:A9237_02875 or lhe:lhv_0640 or ctae:BGI42_13665

9. ATP:alpha-D-glucose 6-phosphotransferase, EC 2.7.1.1, 2.7.1.2
   ATP + ALPHA-D-GLUCOSE <-> ADP + H+ + 6-O-phosphonato-alpha-D-glucopyranose  (cytosol)
   Genes: rho:RHOM_14105 or myl:C3E77_01360 or jag:GJA_2998 or ciu:G4D55_08815 or absi:A9CBEGH2_18310

10. RXN-6182, EC 5.3.1.9
   6-O-phosphonato-alpha-D-glucopyranose <-> 6-O-phosphonato-beta-D-fructofuranose  (cytosol)
   Genes: csh:Closa_3015 or euc:EC1_01640

11. 6-phosphofructokinase, EC 2.7.1.11
   6-O-phosphonato-beta-D-fructofuranose + ATP <-> 1,6-di-O-phosphonato-beta-D-fructofuranose + ADP + H+  (cytosol)
   Genes: fro:AALO17_07520

12. 1,6-Diphosphofructose aldolase, EC 4.1.2.13
   1,6-di-O-phosphonato-beta-D-fructofuranose <-> Glycerone-phosphate + Glyceraldehyde3-phosphate  (cytosol)
   Genes: aarg:Aargi30884_23850

13. Triosephosphate Isomerase, EC 5.3.1.1
   Glyceraldehyde3-phosphate <-> Glycerone-phosphate  (cytosol)
   Genes: euc:EC1_07560

14. 3-phosphoglyceraldehyde dehydrogenase, EC 1.2.1.12, 1.2.1.59
   NAD + Phosphate + Glyceraldehyde3-phosphate <-> NADH + H+ + 1,3-Bisphospho-D-glycerate  (cytosol)
   Genes: ciu:G4D55_18180

15. 3-PGK, EC 2.7.2.3
   ATP + 3-Phosphoglycerate <-> ADP + 1,3-Bisphospho-D-glycerate  (cytosol)
   Genes: euc:EC1_07570

16. (S)-Lactate:NAD+ oxidoreductase, EC 1.1.1.27
   L-Lactate + NAD <-> Pyruvate + NADH + H+  (cytosol)
   Genes: ebm:SG0102_27760 or fro:AALO17_17110

17. pyruvate synthase, EC 1.2.7.-, 1.2.7.1
   CoA + Pyruvate + 2 Oxidizedferredoxin <-> CO2 + Acetyl-CoA + H+ + 2 Reducedferredoxin  (cytosol)
   Genes: euc:EC1_01630

18. ATP:pyruvate 2-O-phosphotransferase, EC 2.7.1.40
   ADP + Phosphoenolpyruvate + H+ <-> ATP + Pyruvate  (cytosol)
   Genes: fro:AALO17_07530

19. Phosphoglucomutase, EC 5.4.2.2, 5.4.2.5
   Glucose-1-phosphate <-> D-glucose-6-phosphate  (cytosol)
   Genes: scou:SCORR_v1c07590 or fro:AALO17_14070

20. ALCOHOL-DEHYDROG-RXN, EC 1.1.1.1, 1.1.1.71
   Ethanol + NAD <-> NADH + H+ + Acetaldehyde  (cytosol)
   Genes: bfr:BF1290 or rum:CK1_37560 or blab:EYS05_02125

21. Aldehyde Dehydrogenase, Putative (Aldh), EC 1.2.1.3, 1.2.1.5
   H2O + NAD + Acetaldehyde <-> NADH + Acetate + 2 H+  (cytosol)
   Genes: aarg:Aargi30884_10040

22. Alpha-D-Glucose-1-Phosphate Phosphohydrolase, EC 3.1.3.10
   H2O + Glucose-1-phosphate -> Phosphate + ALPHA-D-GLUCOSE  (cytosol)
   Genes: dtn:DTL3_1879

23. Aldose 1-epimerase, EC 5.1.3.3
   D-Glucose <-> beta-D-Glucose  (cytosol)
   Genes: cpy:Cphy_2660 or erm:EYR00_05085 or fib:A6C57_25625

24. 2-Phospho-D-glycerate 2,3-phosphomutase, EC 5.4.2.1, 5.4.2.11, 5.4.2.12
   3-Phosphoglycerate <-> 2-Phospho-D-glycerate  (cytosol)
   Genes: ciu:G4D55_20365

25. 14-3-2-protein, EC 4.2.1.11
   2-Phospho-D-glycerate <-> H2O + Phosphoenolpyruvate  (cytosol)
   Genes: fro:AALO17_07220

Subsystem: Glycolysis / Gluconeogenesis